Organism: Phyllostachys edulis
Source: MapMan bin assignment (PLAZA 5.0)

Porphobilinogen synthase (2):
PH02Gene14352, PH02Gene29766

Porphobilinogen deaminase (3):
PH02Gene09121, PH02Gene17444, PH02Gene30124

Synthase (4):
PH02Gene05471, PH02Gene10414, PH02Gene45419, PH02Gene48006

MapMan bin: Coenzyme metabolism > tetrapyrrol biosynthesis > uroporphyrinogen III formation
Identifier: 7.12.2
Parent bin: Coenzyme metabolism > tetrapyrrol biosynthesis
Child terms with annotated genes: Coenzyme metabolism > tetrapyrrol biosynthesis > uroporphyrinogen III formation > porphobilinogen synthase (2); Coenzyme metabolism > tetrapyrrol biosynthesis > uroporphyrinogen III formation > porphobilinogen deaminase (3); Coenzyme metabolism > tetrapyrrol biosynthesis > uroporphyrinogen III formation > uroporphyrinogen III synthase (4)
